Organism: Solanum tuberosum
Source: MapMan bin assignment (Mercator4 v7, UniTato)

Genes assigned to this bin (2):
- Soltu.DM.06G020220
- Soltu.DM.11G012170

MapMan bin: 10 > 11 > 1 > 3 > 3
Identifier: 10.11.1.3.3
Parent bin: Phytohormone action > signalling peptides > NCRP (non-cysteine-rich-peptide) category > CEP-peptide activity
